One subsystem of 293424.3 (emmamglass/bacterialvaginosis_interactions), a genome-scale metabolic model of uncultured Gardnerella sp.: 4 reactions and 11 genes.
The model file names no subsystems; reactions are grouped by the subsystem or pathway that their identifiers have in BiGG, VMH, KEGG or MetaCyc, so a group may be only a fragment of its pathway.
Identifiers like pmob:HG718_01310 are KEGG genes, often of other species, which seem to stand in for this genome's matching genes.

1. ATP:selenate adenylyltransferase, EC 2.7.7.4
   Selenate + ATP ⇌ PPi + Adenylylselenate  (cytosol)
   Genes: pmob:HG718_01310 or pcay:FRD00_13355 or azt:TSH58p_03810 or rpe:RPE_1761 or abq:ABAZ39_06030

2. Hydrogen selenide:NADP+ oxidoreductase, EC 1.8.1.-, 1.8.1.9
   Selenite + 3 NADPH + 4 H+ ⇌ Selenide + 3 H2O + 3 NADP  (cytosol)
   Genes: sfu:Sfum_3874 or gva:HMPREF0424_0054 or myv:G155_14230 or ffa:FFWV33_10370

3. methaneselenol:NADP+ oxidoreductase, EC 1.8.1.9
   Methylselenic acid + 2 NADPH + 3 H+ ⇌ Methaneselenol + 2 H2O + 2 NADP  (cytosol)
   Genes: sfu:Sfum_3874 or gva:HMPREF0424_0054 or myv:G155_14230 or ffa:FFWV33_10370

4. 5-methyltetrahydropteroyltri-L-glutamate:L-selenohomocysteine Se-methyltransferase, EC 2.1.1.13, 2.1.1.14
   5-Methyltetrahydropteroyltri-L-glutamate + Selenohomocysteine ⇌ Tetrahydropteroyltri-L-glutamate + Selenomethionine  (cytosol)
   Genes: daa:AKL17_2636 or gva:HMPREF0424_0934

Subsystem: Selenocompound metabolism